# Cellular respiration > glycolysis > cytosolic glycolysis

Organism: Aegilops tauschii
Source: MapMan bin assignment (PLAZA 5.0)

Cellular respiration > glycolysis > cytosolic glycolysis > phosphofructokinase activities (7):
AET1Gv20823000, AET5Gv20209200, AET6Gv20070100, AET6Gv20703900, AET7Gv20270300, AET7Gv20506000, AET7Gv20566100

Cellular respiration > glycolysis > cytosolic glycolysis > fructose-bisphosphate aldolase (FBA) (2):
- AET7Gv20933400
- AET3Gv20867300

Cellular respiration > glycolysis > cytosolic glycolysis > triose-phosphate isomerase (1):
AET3Gv20162000

Cellular respiration > glycolysis > cytosolic glycolysis > glyceraldehyde 3-phosphate dehydrogenase activities (3):
- AET2Gv20393500
- AET6Gv20563900
- AET7Gv20778300

Cellular respiration > glycolysis > cytosolic glycolysis > phosphoglycerate kinase (1):
- AET6Gv20405200

Cellular respiration > glycolysis > cytosolic glycolysis > phosphoglycerate mutase (2):
- AET5Gv21156100
- AET1Gv20208600

Cellular respiration > glycolysis > cytosolic glycolysis > pyruvate kinase (3):
AET2Gv21230700 AET3Gv20427100 AET4Gv20460800

Identifier: 2.1.1
Parent bin: Cellular respiration > glycolysis
Child terms with annotated genes: Cellular respiration > glycolysis > cytosolic glycolysis > phosphofructokinase activities (7); Cellular respiration > glycolysis > cytosolic glycolysis > fructose-bisphosphate aldolase (FBA) (2); Cellular respiration > glycolysis > cytosolic glycolysis > triose-phosphate isomerase (1); Cellular respiration > glycolysis > cytosolic glycolysis > glyceraldehyde 3-phosphate dehydrogenase activities (3); Cellular respiration > glycolysis > cytosolic glycolysis > phosphoglycerate kinase (1); Cellular respiration > glycolysis > cytosolic glycolysis > phosphoglycerate mutase (2); Cellular respiration > glycolysis > cytosolic glycolysis > pyruvate kinase (3)
